GDP-L-galactose biosynthesis

Organism: Oryza rufipogon
Source: OrufipogonCyc enzyme list, placed on PMN pathways by enzyme name (computationally predicted pathway/genome database)
The source copy stores no step order; order and directions below are inferred from shared metabolites.

Reactions in order:
1. GDP-β-L-gulose <=> GDP-α-D-mannose (EC 5.1.3; RXN-7771)
   no enzyme is linked to this step in the database
2. GDP-α-D-mannose <=> GDP-β-L-galactose (EC 5.1.3.18; RXN-1882)
   enzyme: GDP-D-mannose:GDP-L-gulose epimerase, encoded by ORUFI10G10600, ORUFI11G19730

Genes (2): ORUFI10G10600, ORUFI11G19730

Identifier: PWY-5115
Pathway class: GDP-sugar Biosynthesis
Linked pathways: GDP-α-D-mannose -> GDP-mannose biosynthesis; GDP-β-L-galactose -> L-ascorbate biosynthesis I (L-galactose pathway)
Evidence in the reference record: computational

Summary (from the reference record of this pathway):
General Information: GDP-L-galactose is a nucleotide-sugar that is used as biosynthetic precursor of L-galactosyl residues in polysaccharides and oligosaccharides in plants [PMID 15134748, 14991405]. The L-galactosyl residues of cell wall polysaccharides, as well as those of glycoproteins only represent relatively minor components of those compounds, which helps explain the relative scarcity of information available concerning their biosynthesis. Importantly, GDP-L-galactose is also used in L-ascorbate biosynthesis I (L-galactose pathway) in plants. Enzymatic steps: The key enzyme for the conversion of GDP-D-mannose to GDP-L-galactose is the bifunctional GDP-D-mannose 3",5"-epimerase (GME) which catalyzes the reversible, dual epimerization of GDP-D-mannose into both GDP-L-galactose and GDP-L-gulose [PMID 12954627, 16413588].
